NAD biosynthesis in Pseudarthrobacter chlorophenolicus A6

Genome GCF_000022025.1 (Actinomycetota); 9 of 9 orthologous groups present.

- NadB, Aspartate oxidase (COG0029; EC 1.4.3.16): ACHL_RS11605 (WP_015937475.1, 550 aa)
  L-aspartate + O2 = iminosuccinate + H2O2
- NadA, Quinolinate synthase (COG0379; EC 2.5.1.72): ACHL_RS11610 (WP_015937476.1, 433 aa)
  iminosuccinate + dihydroxyacetone phosphate = quinolinate + phosphate + 2 H2O + H(+)
- NadC, Nicotinate-nucleotide pyrophosphorylase (COG0157; EC 2.4.2.19): ACHL_RS11600 (WP_015937474.1, 302 aa)
  nicotinate beta-D-ribonucleotide + CO2 + diphosphate = quinolinate + 5-phospho-alpha-D-ribose 1-diphosphate + 2 H(+)
- PncB, Nicotinate phosphoribosyltransferase (COG1488; EC 6.3.4.21): ACHL_RS11715 (WP_015937497.1, 442 aa)
  5-phospho-alpha-D-ribose 1-diphosphate + nicotinate + ATP + H2O = nicotinate beta-D-ribonucleotide + ADP + phosphate + diphosphate
- NadD, Nicotinate mononucleotide adenylyltransferase (COG1057; EC 2.7.7.18): ACHL_RS10780 (WP_268157358.1, 216 aa)
  nicotinate beta-D-ribonucleotide + ATP + H(+) = deamido-NAD(+) + diphosphate
- NadE, NAD+ synthase (COG0171; EC 6.3.1.5): ACHL_RS03255 (WP_015935874.1, 277 aa)
  deamido-NAD(+) + NH4(+) + ATP = AMP + diphosphate + NAD(+) + H(+)
- NadR, Nicotinamide mononucleotide adenylyltransferase (COG1056; EC 2.7.7.1): ACHL_RS12965 (WP_015937742.1, 368 aa)
  beta-nicotinamide D-ribonucleotide + ATP + H(+) = diphosphate + NAD(+)
- PncC, Nicotinamide mononucleotide deamidase (COG1546; EC 3.5.1.42): ACHL_RS07340 (WP_015936670.1, 186 aa)
  beta-nicotinamide D-ribonucleotide + H2O = nicotinate beta-D-ribonucleotide + NH4(+)
- NadR3, Ribosylnicotinamide kinase (COG3172; EC 2.7.1.22): ACHL_RS12965 (WP_015937742.1, 368 aa)
  beta-nicotinamide D-riboside + ATP = beta-nicotinamide D-ribonucleotide + ADP + H(+)
